Pathway: Spliceosome - Naumovozyma dairenensis
KEGG pathway ndi03040
Organism: Naumovozyma dairenensis (Eukaryotes > Fungi > Ascomycetes > Saccharomycetes)
Genes are placed on KEGG's reference pathway by orthology. The organism may not use every step.
Class: Genetic Information Processing > Transcription

Genes:
* NDAI0G02670 (NDAI_0G02670): hypothetical protein [K13095]
* NDAI0C00430 (NDAI_0C00430): hypothetical protein [K12837]
* NDAI0F02010 (NDAI_0F02010): hypothetical protein [K12811; EC 5.6.2.7]
* NDAI0E01750 (NDAI_0E01750): hypothetical protein [K12812; EC 5.6.2.7]
* NDAI0C05120 (NDAI_0C05120): hypothetical protein [K12858; EC 5.6.2.7]
* NDAI0B02280 (NDAI_0B02280): hypothetical protein [K12854; EC 5.6.2.6]
* NDAI0A00900 (NDAI_0A00900): hypothetical protein [K12853]
* NDAI0K01710 (NDAI_0K01710): hypothetical protein [K12814; EC 5.6.2.6]
* NDAI0C01280 (NDAI_0C01280): hypothetical protein [K28512]
* NDAI0F03960 (NDAI_0F03960): hypothetical protein [K28450]
* NDAI0K02160 (NDAI_0K02160): hypothetical protein [K28527]
* NDAI0E04960 (NDAI_0E04960): hypothetical protein [K12815; EC 5.6.2.6]
* NDAI0B05630 (NDAI_0B05630): hypothetical protein [K12816]
* NDAI0K02630 (NDAI_0K02630): hypothetical protein [K12817]
* NDAI0A03490 (NDAI_0A03490): hypothetical protein [K12819]
* NDAI0E03620 (NDAI_0E03620): hypothetical protein [K12818; EC 5.6.2.6]
* NDAI0I01570 (NDAI_0I01570): hypothetical protein [K12820; EC 5.6.2.6]
* NDAI0B06030 (NDAI_0B06030): hypothetical protein [K11086]
* NDAI0B02620 (NDAI_0B02620): hypothetical protein [K11087]
* NDAI0I01970 (NDAI_0I01970): hypothetical protein [K11096]
* NDAI0G02400 (NDAI_0G02400): hypothetical protein [K11088]
* NDAI0C01190 (NDAI_0C01190): hypothetical protein [K11097]
* NDAI0J00380 (NDAI_0J00380): hypothetical protein [K11098]
* NDAI0G03260 (NDAI_0G03260): hypothetical protein [K11099]
* NDAI0E04860 (NDAI_0E04860): hypothetical protein [K11093]
* NDAI0I01810 (NDAI_0I01810): hypothetical protein [K11095]
* NDAI0G04600 (NDAI_0G04600): hypothetical protein [K12821]
* NDAI0F02740 (NDAI_0F02740): hypothetical protein [K12823; EC 5.6.2.7]
* NDAI0F01550 (NDAI_0F01550): hypothetical protein [K11092]
* NDAI0D05040 (NDAI_0D05040): hypothetical protein [K12825]
* NDAI0A06740 (NDAI_0A06740): hypothetical protein [K12826]
* NDAI0G02890 (NDAI_0G02890): hypothetical protein [K12827]
* NDAI0C03570 (NDAI_0C03570): hypothetical protein [K12828]
* NDAI0K00810 (NDAI_0K00810): hypothetical protein [K12829]
* NDAI0D01380 (NDAI_0D01380): hypothetical protein [K12830]
* NDAI0E00470 (NDAI_0E00470): hypothetical protein [K12831]
* NDAI0F03020 (NDAI_0F03020): hypothetical protein [K12832]
* NDAI0A04940 (NDAI_0A04940): hypothetical protein [K12834]
* NDAI0A03760 (NDAI_0A03760): hypothetical protein [K12621]
* NDAI0J02710 (NDAI_0J02710): hypothetical protein [K12622]
* NDAI0A01520 (NDAI_0A01520): hypothetical protein [K12623]
* NDAI0E03360 (NDAI_0E03360): hypothetical protein [K12624]
* NDAI0A04480 (NDAI_0A04480): hypothetical protein [K12625]
* NDAI0B04440 (NDAI_0B04440): hypothetical protein [K12626]
* NDAI0C03080 (NDAI_0C03080): hypothetical protein [K12627]
* NDAI0H01060 (NDAI_0H01060): hypothetical protein [K12843]
* NDAI0J00330 (NDAI_0J00330): hypothetical protein [K12662]
* NDAI0G01290 (NDAI_0G01290): hypothetical protein [K12844]
* NDAI0G04810 (NDAI_0G04810): hypothetical protein [K12845]
* NDAI0A05760 (NDAI_0A05760): hypothetical protein [K12855]
* NDAI0C03340 (NDAI_0C03340): hypothetical protein [K12856]
* NDAI0A05020 (NDAI_0A05020): hypothetical protein [K12859]
* NDAI0B02140 (NDAI_0B02140): hypothetical protein [K12847]
* NDAI0E00560 (NDAI_0E00560): hypothetical protein [K11984]
* NDAI0B03220 (NDAI_0B03220): hypothetical protein [K12848]
* NDAI0A06800 (NDAI_0A06800): hypothetical protein [K12851]
* NDAI0K01050 (NDAI_0K01050): hypothetical protein [K12860]
* NDAI0E02400 (NDAI_0E02400): hypothetical protein [K12862]
* NDAI0J00840 (NDAI_0J00840): hypothetical protein [K12863]
* NDAI0A01600 (NDAI_0A01600): hypothetical protein [K03283]
* NDAI0E04150 (NDAI_0E04150): hypothetical protein [K03283]
* NDAI0F03620 (NDAI_0F03620): hypothetical protein [K03283]
* NDAI0H00350 (NDAI_0H00350): hypothetical protein [K03283]
* NDAI0H03900 (NDAI_0H03900): hypothetical protein [K03283]
* NDAI0H01540 (NDAI_0H01540): hypothetical protein [K06063]
* NDAI0A04100 (NDAI_0A04100): hypothetical protein [K12867]
* NDAI0G00950 (NDAI_0G00950): hypothetical protein [K12868]
* NDAI0G02660 (NDAI_0G02660): hypothetical protein [K12869]
* NDAI0B01220 (NDAI_0B01220): hypothetical protein [K12870]
* NDAI0A07460 (NDAI_0A07460): hypothetical protein [K12872]
* NDAI0I00420 (NDAI_0I00420): hypothetical protein [K12873]
* NDAI0G03510 (NDAI_0G03510): hypothetical protein [K13106]
* NDAI0A02810 (NDAI_0A02810): hypothetical protein [K13107]
* NDAI0A05860 (NDAI_0A05860): hypothetical protein [K13025; EC 5.6.2.7]
* NDAI0F03030 (NDAI_0F03030): hypothetical protein [K12879]
* NDAI0F04030 (NDAI_0F04030): hypothetical protein [K12880]
* NDAI0A04440 (NDAI_0A04440): hypothetical protein [K12881]
* NDAI0E01850 (NDAI_0E01850): hypothetical protein [K12882]
* NDAI0H02800 (NDAI_0H02800): hypothetical protein [K12882]
* NDAI0I01310 (NDAI_0I01310): hypothetical protein [K12883]
